Organism: Shewanella amazonensis SB2B. Proteins placed by automatic annotation (unreviewed entries).

Sub-pathway: L-serine from 3-phospho-D-glycerate
Step 1 of 3: phosphoglycerate dehydrogenase (EC 1.1.1.95); 2-oxoglutarate reductase (EC 1.1.1.399). Genes: Sama_2949 (A1S9U5)
  (2R)-3-phosphoglycerate + NAD(+) = 3-phosphooxypyruvate + NADH + H(+) [RHEA:12641]
  (R)-2-hydroxyglutarate + NAD(+) = 2-oxoglutarate + NADH + H(+) [RHEA:49612]
Step 3 of 3: phosphoserine phosphatase (EC 3.1.3.3). Genes: Sama_0978 (A1S479)
  O-phospho-D-serine + H2O = D-serine + phosphate [RHEA:24873]
  O-phospho-L-serine + H2O = L-serine + phosphate [RHEA:21208]

Pathway: L-serine biosynthesis (amino-acid biosynthesis) in Shewanella amazonensis SB2B.
